# Vancomycin resistance - Lacrimispora sinapis
KEGG pathway lsia01502
Organism: Lacrimispora sinapis (Prokaryotes > Bacteria > Clostridia > Lacrimispora)
Derived from the reference map by orthology, which does not show that the pathway is active here.
Only part of this genome's gene assignments is listed here.
Class: Human Diseases > Drug resistance: antimicrobial

## Genes
  mraY (VIG27_10515): phospho-N-acetylmuramoyl-pentapeptide-transferase [K01000; EC 2.7.8.13]
  alr (VIG27_06650): alanine racemase [K01775; EC 5.1.1.1]
  murF (VIG27_09165): UDP-N-acetylmuramoyl-tripeptide--D-alanyl-D-alanine ligase [K01929; EC 6.3.2.10]
